A KEGG organism pathway
Organism: Marinobacter adhaerens (Prokaryotes > Bacteria > other Gammaproteobacteria > Marinobacter)
Derived from the reference map by orthology, which does not show that the pathway is active here.

## Reaction sequence 1 (genes listed for only part of it)
1. Phenylacetic acid => Phenylacetyl-CoA. ATP + Phenylacetic acid + CoA <=> AMP + Diphosphate + Phenylacetyl-CoA (R02539, EC 6.2.1.30). Catalysed by phenylacetate-CoA ligase: HP15_2696.
2. Phenylacetyl-CoA => 2-(1,2-Epoxy-1,2-dihydrophenyl)acetyl-CoA. Phenylacetyl-CoA + Oxygen + NADPH + H+ <=> 2-(1,2-Epoxy-1,2-dihydrophenyl)acetyl-CoA + H2O + NADP+ (R09838, EC 1.14.13.149). Catalysed by ring-1,2-phenylacetyl-CoA epoxidase subunit PaaA: HP15_2697; ring-1,2-phenylacetyl-CoA epoxidase subunit PaaB: HP15_2698; ring-1,2-phenylacetyl-CoA epoxidase subunit PaaC: HP15_2699; ring-1,2-phenylacetyl-CoA epoxidase subunit PaaD: HP15_2700; ring-1,2-phenylacetyl-CoA epoxidase subunit PaaE: HP15_2701.
3. 2-(1,2-Epoxy-1,2-dihydrophenyl)acetyl-CoA <=> 2-Oxepin-2(3H)-ylideneacetyl-CoA (R09837, EC 5.3.3.18). Catalysed by 2-(1,2-epoxy-1,2-dihydrophenyl)acetyl-CoA isomerase: HP15_2692, HP15_4094.
4. 2-Oxepin-2(3H)-ylideneacetyl-CoA => 3-Oxo-5,6-dehydrosuberyl-CoA semialdehyde. 2-Oxepin-2(3H)-ylideneacetyl-CoA + H2O <=> 3-Oxo-5,6-dehydrosuberyl-CoA semialdehyde (R09836, EC 3.3.2.12). Catalysed by oxepin-CoA hydrolase / 3-oxo-5,6-dehydrosuberyl-CoA semialdehyde dehydrogenase: HP15_2702.
5. 3-Oxo-5,6-dehydrosuberyl-CoA semialdehyde => 3-Oxo-5,6-dehydrosuberyl-CoA. 3-Oxo-5,6-dehydrosuberyl-CoA semialdehyde + NADP+ + H2O <=> 3-Oxo-5,6-dehydrosuberyl-CoA + NADPH + H+ (R09820, EC 1.2.1.91). Catalysed by oxepin-CoA hydrolase / 3-oxo-5,6-dehydrosuberyl-CoA semialdehyde dehydrogenase: HP15_2702.
6. 3-Oxo-5,6-dehydrosuberyl-CoA => 5-Carboxy-2-pentenoyl-CoA. 3-Oxo-5,6-dehydrosuberyl-CoA + CoA <=> 5-Carboxy-2-pentenoyl-CoA + Acetyl-CoA (R09839, EC 2.3.1.223). Catalysed by 2-(1,2-epoxy-1,2-dihydrophenyl)acetyl-CoA isomerase: HP15_2692, HP15_4094.
7. 5-Carboxy-2-pentenoyl-CoA => (3S)-3-Hydroxyadipyl-CoA. Reaction R06942. No gene is listed for this step.
8. (3S)-3-Hydroxyadipyl-CoA => 3-Oxoadipyl-CoA. (3S)-3-Hydroxyadipyl-CoA + NAD+ <=> 3-Oxoadipyl-CoA + NADH + H+ (R06941, EC 1.1.1.157). Catalysed by 3-hydroxybutyryl-CoA dehydrogenase: paaH (HP15_2693), mmgB (HP15_48).
9. 3-Oxoadipyl-CoA => Succinyl-CoA. Reaction R00829. No gene is listed for this step.

## Further reactions
  trans-Cinnamate => cis-3-(3-Carboxyethenyl)-3,5-cyclohexadiene-1,2-diol. trans-Cinnamate + Oxygen + NADH + H+ <=> cis-3-(3-Carboxyethenyl)-3,5-cyclohexadiene-1,2-diol + NAD+ (R06783, EC 1.14.12.19). Catalysed by 3-phenylpropionate/trans-cinnamate dioxygenase ferredoxin reductase component: HP15_27.
  4-Hydroxy-2-oxopentanoate => Acetaldehyde. Acetaldehyde + Pyruvate <=> 4-Hydroxy-2-oxopentanoate (R00750, EC 4.1.3.39). Catalysed by 4-hydroxy 2-oxovalerate aldolase: HP15_1115, HP15_4036.
  Acetaldehyde <=> Acetyl-CoA. Acetaldehyde + CoA + NAD+ <=> Acetyl-CoA + NADH + H+ (R00228, EC 1.2.1.10). Catalysed by acetaldehyde dehydrogenase: mhpF (HP15_1114), mhpF (HP15_4035).
  Phenylpropanoate => cis-3-(Carboxy-ethyl)-3,5-cyclo-hexadiene-1,2-diol. Phenylpropanoate + Oxygen + NADH + H+ <=> cis-3-(Carboxy-ethyl)-3,5-cyclo-hexadiene-1,2-diol + NAD+ (R06782, EC 1.14.12.19). Catalysed by 3-phenylpropionate/trans-cinnamate dioxygenase ferredoxin reductase component: HP15_27.
  Phenylacetyl-CoA => Phenylacetic acid. Phenylacetyl-CoA + H2O <=> Phenylacetic acid + CoA (R09840, EC 3.1.2.-). Catalysed by acyl-CoA thioesterase: HP15_2694.
  Phenylpyruvate <=> L-Phenylalanine. L-Phenylalanine + 2-Oxoglutarate <=> Phenylpyruvate + L-Glutamate (R00694, EC 2.6.1.1, 2.6.1.9). Catalysed by aspartate aminotransferase: aatA (HP15_1371), aspC (HP15_3271); aspartate aminotransferase: HP15_858; histidinol-phosphate aminotransferase: hisC1 (HP15_2427), hisC2 (HP15_1363).
  D-Phenylalanine => Phenylpyruvate. D-Phenylalanine + H2O + Quinone <=> Phenylpyruvate + Ammonia + Hydroquinone (R01374, EC 1.4.5.1). Catalysed by D-amino-acid dehydrogenase: dadA3 (HP15_1596), dadA (HP15_2610), dadA (HP15_3418).
  2-Phenylacetamide => Phenylacetic acid. 2-Phenylacetamide + H2O <=> Phenylacetic acid + Ammonia (R02540, EC 3.5.1.4). Catalysed by amidase: HP15_2343, nylA (HP15_1023), HP15_3893, HP15_3653.
  L-Phenylalanine => 2-Phenylacetamide. L-Phenylalanine + Oxygen <=> 2-Phenylacetamide + CO2 (R00698, EC 1.11.1.21). Catalysed by catalase-peroxidase: katG (HP15_1397).

Name of this pathway: Phenylalanine metabolism - Marinobacter adhaerens
KEGG pathway mad00360
Class: Metabolism > Amino acid metabolism
